Reactions with no subsystem in [Eubacterium] eligens (metagenomic species pangenome msp_0029) (part 1 of 3)
Subsystem of Gut microbiome atlas model msp_0029, a genome-scale metabolic model of [Eubacterium] eligens (metagenomic species pangenome msp_0029). It holds 553 reactions.

1. Raffinose:raffinose alpha-D-galactosyltransferase (rxn00031), EC 2.4.1.166
   2 Melitose ⇌ Sucrose + 1F-alpha-D-Galactosylraffinose  (cytosol)

2. 4-(4-Deoxy-beta-D-gluc-4-enuronosyl)-D-galacturonate lyase (rxn00047), EC 4.2.2.6
   4-(4-Deoxy-beta-D-gluc-4-enuronosyl)-D-galacturonate → 2 5-Dehydro-4-deoxy-D-glucuronate  (cytosol)

3. CoA:NAD+ oxidoreductase (rxn00067), EC 1.8.1.14
   NADH + H+ + CoA-disulfide → NAD + 2 CoA  (cytosol)

4. Triphosphate phosphohydrolase (rxn00106), EC 3.6.1.25, 3.6.1.1
   Phosphate + PPi → H2O + Triphosphate  (cytosol)

5. ATP:polyphosphate phosphotransferase (rxn00104), EC 2.7.4.1
   ADP + H+ + Triphosphate → ATP + PPi  (cytosol)

6. adenylate kinase (Inorganic triphosphate) (rxn10052), EC 2.7.4.3
   AMP + H+ + Triphosphate ⇌ ADP + PPi  (cytosol)

7. S-Adenosyl-L-homocysteine aminohydrolase (rxn00142), EC 3.5.4.28
   NH3 + S-Inosyl-L-homocysteine → H2O + S-Adenosyl-homocysteine + H+  (cytosol)

8. S-Adenosyl-L-methionine:uroporphyrin-III C-methyltransferase (rxn02776), EC 2.1.1.107
   2 S-Adenosyl-L-methionine + 2 H+ + Uroporphyrin III ⇌ 2 S-Adenosyl-homocysteine + Sirohydrochlorin  (cytosol)

9. S-adenosyl-L-methionine:cobalt-factor-II C20-methyltransferase (rxn04046), EC 2.1.1.151
   S-Adenosyl-L-methionine + Cobalt-precorrin 2 ⇌ S-Adenosyl-homocysteine + H+ + Cobalt-precorrin 3  (cytosol)

10. uroporphyrinogen methyltransferase (rxn09557), EC 2.1.1.107
   2 S-Adenosyl-L-methionine + UroporphyrinogenIII ⇌ 2 S-Adenosyl-homocysteine + 4 H+ + Sirohydrochlorin  (cytosol)

11. sirohydrochlorin ferrochelatase (rxn12221)
   Fe2+ + Sirohydrochlorin ⇌ 2 H+ + Siroheme  (cytosol)

12. Biomass_Bacteria
   54.613 H2O + 59.98 ATP + 0.001787 NAD + 4.5e-05 NADH + 0.000335 NADPH + 0.000112 NADP + 0.000168 CoA + 0.01128 NH3 + 0.000223 FAD + 0.000223 Pyridoxal phosphate + 0.000223 S-Adenosyl-L-methionine + 0.000279 Acetyl-CoA + 0.2557 L-Glutamate + 0.000223 Heme + 0.003008 Mn2+ + 0.5953 Glycine + 0.003008 Zn2+ + 0.4991 L-Alanine + 0.2091 GTP + 0.3334 L-Lysine + 0.2342 L-Aspartate + 0.000223 GSH + 0.00376 Sulfate + 0.2874 L-Arginine + 0.1298 CTP + 0.2557 L-Glutamine + 0.2097 L-Serine + 0.000223 TPP + 0.003008 Cu2+ + 0.1493 L-Methionine + 0.1401 UTP + 0.004512 Ca2+ + 0.05523 L-Tryptophan + 0.18 L-Phenylalanine + 0.134 L-Tyrosine + 3.1e-05 Malonyl-CoA + 9.8e-05 Succinyl-CoA + 0.08899 L-Cysteine + 0.000223 Tetrahydrofolate + 0.004512 Cl- + 0.4378 L-Leucine + 0.02481 dATP + 0.03327 Putrescine + 0.0921 L-Histidine + 0.000223 5-10-Methylenetetrahydrofolate + 0.2148 L-Proline + 0.2342 L-Asparagine + 0.003008 Co2+ + 0.4119 L-Valine + 0.2465 L-Threonine + 0.000223 10-Formyltetrahydrofolate + 0.000223 Chorismate + 0.000223 Riboflavin + 0.02561 dGTP + 0.007519 Mg + 0.006744 Spermidine + 0.2823 L-Isoleucine + 0.000223 5-Methyltetrahydrofolate + 0.02561 dCTP + 0.02481 TTP + 0.000223 Siroheme + 5.5e-05 Bactoprenyl diphosphate + 0.006767 Fe2+ + 0.006767 fe3 + 0.001345 two linked disacharide tripeptide murein units (uncrosslinked, middle of chain) + 0.000605 two disacharide linked murein units, tripeptide crosslinked tetrapeptide (A2pm->D-ala) (middle of chain) + 0.005381 two linked disacharide tetrapeptide murein units (uncrosslinked, middle of chain) + 0.005448 two disacharide linked murein units, tetrapeptide corsslinked tetrapeptide (A2pm->D-ala) (middle of chain) + 0.000673 three disacharide linked murein units (tetrapeptide crosslinked tetrapeptide (A2pm->D-ala) & tetrapeptide corsslinked tetrapeptide (A2pm->D-ala)) (middle of chain) → 59.81 ADP + 58.8062 Phosphate + 0.7498 PPi + 59.81 H+ + Biomass  (cytosol)

13. Acetamide amidohydrolase (rxn00231), EC 3.5.1.4
   H2O + Acetamide → NH3 + Acetate  (cytosol)

14. Acetyl-CoA:citrate CoA-transferase (rxn00972), EC 2.8.3.10
   Acetyl-CoA + Citrate ⇌ Acetate + (3S)-Citryl-CoA  (cytosol)

15. Acetate:citrate-(pro-3S)-lyase(thiol-form) ligase (AMP-forming) (rxn06694), EC 6.2.1.22
   ATP + Acetate + H+ + Citrate (pro-3S)-lyase (thiol form) ⇌ PPi + AMP + Citrate (pro-3S)-lyase (acetyl form)  (cytosol)

16. acetyl-[acyl-carrier-protein]: malonateS-[acyl-carrier-protein]transferase (rxn14087), EC 2.3.1.187
   Malonate + Acetyl-ACP ⇌ Acetate + Malonyl-acyl-carrierprotein-  (cytosol)

17. Acetyl-CoA:glycine C-acetyltransferase (rxn00273), EC 2.3.1.29
   CoA + 2-Amino-acetoacetate → Acetyl-CoA + Glycine  (cytosol)

18. Acetyl-CoA:maltose O-acetyltransferase (rxn01133), EC 2.3.1.79
   Acetyl-CoA + Maltose → CoA + Acetyl-maltose  (cytosol)

19. Acetyl-CoA:kanamycin-B N6'-acetyltransferase (rxn01379), EC 2.3.1.82
   Acetyl-CoA + Bekanamycin → CoA + H+ + N6'-Acetylkanamycin-B  (cytosol)

20. dTDP-4-acetamido-4,6-dideoxy-D-glucose:2-oxoglutarate (rxn01998), EC 2.6.1.33
   CoA + 2-Oxoglutarate + H+ + dTDP-4-acetamido-4,6-dideoxy-D-glucose ⇌ Acetyl-CoA + L-Glutamate + dTDP-4-oxo-6-deoxy-D-glucose  (cytosol)

21. Acetyl-CoA:chloramphenicol O3-acetyltransferase (rxn02199), EC 2.3.1.28
   Acetyl-CoA + Chloramphenicol → CoA + Chloramphenicol 3-acetate  (cytosol)

22. Acyl-CoA:beta-D-galactoside 6-acetyltransferase (rxn06190), EC 2.3.1.18
   Acetyl-CoA + beta-D-Galactoside → CoA + 6-Acetyl-beta-D-galactoside  (cytosol)

23. Acetyl-CoA:2-deoxystreptamine-antibiotic N3'-acetyltransferase (rxn06660), EC 2.3.1.81
   Acetyl-CoA + 2-Deoxystreptamine antibiotic → CoA + N3'-Acetyl-2-deoxystreptamine antibiotic  (cytosol)

24. Acetyl-CoA:carbon-dioxide ligase (ADP-forming) (rxn06673), EC 6.4.1.2
   Acetyl-CoA + Carboxybiotin-carboxyl-carrier protein → Malonyl-CoA + Holo-[carboxylase]  (cytosol)

25. biotin-carboxyl-carrier-protein:carbon-dioxide ligase (ADP-forming) (rxn06672), EC 6.3.4.14
   ATP + H2CO3 + Holo-[carboxylase] ⇌ ADP + Phosphate + H+ + Carboxybiotin-carboxyl-carrier protein  (cytosol)

26. Acetyl-CoA:heparan-alpha-D-glucosaminide N-acetyltransferase (rxn06699), EC 2.3.1.78
   Acetyl-CoA + Heparan sulfate alpha-D-glucosaminide ⇌ CoA + Heparan sulfate N-acetyl-alpha-D-glucosaminide  (cytosol)

27. D-glucose O-acetyltransferase (rxn08607), EC 2.3.1.79
   Acetyl-CoA + D-Glucose → CoA + 6-Acetyl-D-glucose  (cytosol)

28. Spermidine acetyltransferase (N8) (rxn09265), EC 2.3.1.57
   Acetyl-CoA + Spermidine → CoA + H+ + N8-Acetylspermidine  (cytosol)

29. Spermidine acetyltransferase (spermine) (rxn09949), EC 2.3.1.57
   2 Acetyl-CoA + Spermine → 2 CoA + 2 H+ + N1,N12-Diacetylspermine  (cytosol)

30. acetyl-CoA:phosphinothricin N-acetyltransferase (rxn14279), EC 2.3.1.183
   Acetyl-CoA + Phosphinothricin ⇌ CoA + N-Acetylphinothricin  (cytosol)

31. 10-Formyltetrahydrofolate:L-glutamate ligase (ADP-forming) (rxn01210), EC 6.3.2.12, 6.3.2.17
   ATP + L-Glutamate + 10-Formyltetrahydrofolate → ADP + Phosphate + H+ + 10-Formyl-THF-L-glutamate  (cytosol)

32. 10-Formyltetrahydrofolyl L-glutamate:L-glutamate gamma-ligase (rxn06882), EC 6.3.2.17
   ATP + L-Glutamate + 10-Formyl-THF-L-glutamate → ADP + Phosphate + H+ + 10-Formyl-THF-polyglutamate  (cytosol)

33. 4-Hydroxy-L-glutamate:2-oxoglutarate aminotransferase (rxn02339), EC 2.6.1.23, 2.6.1.1
   2-Oxoglutarate + 4-Hydroxy-L-glutamate ⇌ L-Glutamate + 4-Hydroxy-2-oxoglutarate  (cytosol)

34. L-Glutamate:ferredoxin oxidoreductase (transaminating) (rxn05760), EC 1.4.7.1
   2 L-Glutamate + Oxidizedferredoxin ⇌ 2-Oxoglutarate + L-Glutamine + 2 H+ + Reducedferredoxin  (cytosol)

35. Oxalosuccinate:NADP+ oxidoreductase (decarboxylating) (rxn05794), EC 1.1.1.42
   NADPH + CO2 + 2-Oxoglutarate → NADP + 2 H+ + Oxalosuccinate  (cytosol)

36. 2-oxoglutarate synthase (rev) (rxn05939), EC 1.2.7.3
   CO2 + H+ + Succinyl-CoA + Reducedferredoxin ⇌ CoA + 2-Oxoglutarate + Oxidizedferredoxin  (cytosol)

37. rxn11732, EC 1.1.1.95
   NADH + 2-Oxoglutarate + H+ → NAD + 2-Hydroxyglutarate  (cytosol)

38. Reduced ferredoxin:H+ oxidoreductase (rxn05759), EC 1.12.7.2
   2 Oxidizedferredoxin + H2 → 2 H+ + 2 Reducedferredoxin  (cytosol)

39. Hydrogen-sulfide:ferredoxin oxidoreductase (rxn05902), EC 1.8.7.1
   7 H+ + Sulfite + 3 Reducedferredoxin → 3 H2O + H2S + 3 Oxidizedferredoxin  (cytosol)

40. protein N6-(octanoyl)lysine:sulfur sulfurtransferase (rxn07581), EC 2.8.1.8
   2 S-Adenosyl-L-methionine + 2 H2S + Protein N6-(octanoyl)lysine → 2 L-Methionine + 2 5'-Deoxyadenosine + Protein N6-(lipoyl)lysine  (cytosol)

41. Formate acetyltransferase-glycine (rxn06768), EC 1.97.1.4
   S-Adenosyl-L-methionine + Dihydroflavodoxin + [Formate C-acetyltransferase]-glycine ⇌ L-Methionine + 5'-Deoxyadenosine + Flavodoxin semiquinone + [Formate C-acetyltransferase]-glycin-2-yl radical  (cytosol)

42. L-methionine:thioredoxin-disulfide S-oxidoreductase (rxn07437), EC 1.8.4.11, 1.8.4.13
   H2O + L-Methionine + trdox ⇌ trdrd + L-Methionine (S)-S-oxide  (cytosol)

43. APSPTi (rxn05256), EC 1.8.4.10
   APS + trdrd → AMP + Sulfite + trdox  (cytosol)

44. peptide-L-methionine:thioredoxin-disulfide S-oxidoreductase (rxn06595), EC 1.8.4.11
   H2O + trdox + Peptide-L-methionine ⇌ trdrd + Peptide-L-methionine (S)-S-oxide  (cytosol)

45. cysteine synthase (Thiosulfate) (rxn05733), EC 4.2.99.8, 2.5.1.47, 2.5.1.49
   H2S2O3 + O-Acetyl-L-serine + trdrd → Acetate + Sulfite + L-Cysteine + trdox  (cytosol)

46. phosphopantothenate-cysteine ligase (rxn10003), EC 6.3.2.5
   CTP + L-Cysteine + 4-phosphopantothenate → Phosphate + H+ + CDP + (R)-4'-Phosphopantothenoyl-L-cysteine  (cytosol)

47. CTP:pyruvate O2-phosphotransferase (rxn00411), EC 2.7.1.40
   Phosphoenolpyruvate + CDP → Pyruvate + CTP  (cytosol)

48. N5-(L-1-carboxyethyl)-L-ornithine:NADP+ oxidoreductase (rxn00466), EC 1.5.1.24
   NADPH + Pyruvate + Ornithine + H+ → H2O + NADP + N5-(L-1-Carboxyethyl)-L-ornithine  (cytosol)

49. Cystathionine L-homocysteine-lyase (deaminating) (rxn00950), EC 4.4.1.8
   H2O + Cystathionine ⇌ NH3 + Pyruvate + Homocysteine  (cytosol)

50. 2-Acetolactate pyruvate-lyase (carboxylating) (rxn02185), EC 2.2.1.6
   TPP + ALCTT ⇌ Pyruvate + 2-Hydroxyethyl-ThPP  (cytosol)

51. (2S)-2-{[1-(R)-carboxyethyl]amino}pentanoate dehydrogenase (NAD+, (rxn02650), EC 1.5.1.28
   NADH + Pyruvate + H+ + L-Norvaline → H2O + NAD + (2S)-2-{[1-(R)-Carboxyethyl]amino}pentanoate  (cytosol)

52. rxn05938, EC 1.2.7.1
   CoA + Pyruvate + Oxidizedferredoxin → CO2 + Acetyl-CoA + H+ + Reducedferredoxin  (cytosol)

53. Ferredoxin:NADP+ oxidoreductase (rxn05937), EC 1.18.1.2
   NADP + H+ + Reducedferredoxin ⇌ NADPH + Oxidizedferredoxin  (cytosol)

54. 2-oxobutanoate:ferredoxin 2-oxidoreductase (CoA-propionylating) (rxn05940), EC 1.2.7.1, 1.2.7.2
   CoA + 2-Oxobutyrate + Oxidizedferredoxin ⇌ CO2 + H+ + Propionyl-CoA + Reducedferredoxin  (cytosol)

55. 3-(indol-3-yl)pyruvate:ferredoxin oxidoreductase (rxn07193), EC 1.2.7.8
   CO2 + H+ + S-2-(Indol-3-yl)acetyl-CoA + Reducedferredoxin → CoA + Indolepyruvate + Oxidizedferredoxin  (cytosol)

56. Hydrogen-sulfide:ferredoxin oxidoreductase (rxn11987), EC 1.8.7.1
   3 H2O + Selenide + 6 Oxidizedferredoxin ⇌ 6 H+ + Selenite + 6 Reducedferredoxin  (cytosol)

57. AMP,sulfite:(acceptor) oxidoreductase (rxn03371), EC 1.8.99.2
   AMP + Cytochrome c3+ + Selenite → 2 H+ + Cytochrome c2+ + Adenylylselenate  (cytosol)

58. AMP,sulfite:(acceptor) oxidoreductase (rxn13994), EC 1.8.99.2
   2 Cytochrome c2+ + Adenylylselenate → AMP + 2 Cytochrome c3+ + Selenite  (cytosol)

59. Thiosulfate:ferricytochrome-c oxidoreductase (rxn00023), EC 1.8.2.2
   2 Cytochrome c3+ + 2 H2S2O3 → 2 Cytochrome c2+ + Tetrathionate  (cytosol)

60. ATP:adenylylsulfate 3'-phosphotransferase (rxn03372), EC 2.7.1.25
   ATP + Adenylylselenate ⇌ ADP + H+ + 3'-Phosphoadenylylselenate  (cytosol)

61. Phosphoenolpyruvate:protein-L-histidine N-pros-phosphotransferase (rxn06200), EC 2.7.3.9
   Pyruvate + H+ + Protein N-pros-phosphohistidine → Phosphoenolpyruvate + Protein histidine  (cytosol)

62. UTP:pyruvate O2-phosphotransferase (rxn00460), EC 2.7.1.40
   UDP + Phosphoenolpyruvate → Pyruvate + UTP  (cytosol)

63. PDH2 (rxn10951), EC 1.2.7.1
   CoA + Pyruvate + FMN + H+ → CO2 + Acetyl-CoA + FMNH2  (cytosol)

64. TMDSf (rxn11007), EC 2.1.1.45
   5-10-Methylenetetrahydrofolate + dUMP + FMNH2 ⇌ FMN + Tetrahydrofolate + dTMP  (cytosol)

65. 5,6,7,8-Tetrahydrofolate:NAD+ oxidoreductase (rxn00685), EC 1.5.1.3
   NAD + Tetrahydrofolate → NADH + 3 H+ + Folate  (cytosol)

66. 5,6,7,8-Tetrahydrofolate:NADP+ oxidoreductase (rxn00687), EC 1.5.1.3
   NADP + Tetrahydrofolate → NADPH + 3 H+ + Folate  (cytosol)

67. Hypothetical enzyme (rxn13147)
   H2O + Pyruvate + Glyceraldehyde3-phosphate → Phosphate + CO2 + 1-Deoxy-D-xylulose  (cytosol)

68. thiazole synthesis from xylulose (rxn10816)
   L-Tyrosine + L-Cysteine + 1-Deoxy-D-xylulose → H2O + CO2 + NH3 + Pyruvate + 2 H+ + 4-Methyl-5--2-hydroxyethyl-thiazole + 4-Hydroxy-benzylalcohol  (cytosol)

69. rxn90004, EC 2.7.1.40
   Pyruvate + dCTP ⇌ Phosphoenolpyruvate + dCDP  (cytosol)

70. ITP:pyruvate O2-phosphotransferase (rxn00517), EC 2.7.1.40
   Phosphoenolpyruvate + IDP → Pyruvate + ITP  (cytosol)

71. rxn90005, EC 2.7.1.40
   Pyruvate + TTP ⇌ Phosphoenolpyruvate + dTDP  (cytosol)

72. ITP:D-fructose-6-phosphate 1-phosphotransferase (rxn00557), EC 2.7.1.11
   ITP + D-fructose-6-phosphate → IDP + D-fructose-1,6-bisphosphate  (cytosol)

73. adentylate kinase (ITP) (rxn08067), EC 2.7.4.3
   AMP + ITP ⇌ ADP + IDP  (cytosol)

74. ITP:Sedoheptulose 7-phosphate 1-phosphotransferase (rxn01348), EC 2.7.1.11
   ITP + Sedoheptulose7-phosphate → IDP + Sedoheptulose 1,7-bisphosphate  (cytosol)

75. 4-hydroxy-benzyl-alcohol dehydrogenase (rxn12239)
   NAD + 4-Hydroxy-benzylalcohol ⇌ NADH + H+ + p-Hydroxybenzaldehyde  (cytosol)

76. UTP:D-fructose-6-phosphate 1-phosphotransferase (rxn00556), EC 2.7.1.11
   UTP + D-fructose-6-phosphate → UDP + D-fructose-1,6-bisphosphate  (cytosol)

77. UTP:Sedoheptulose 7-phosphate 1-phosphotransferase (rxn01347), EC 2.7.1.11
   UTP + Sedoheptulose7-phosphate → UDP + Sedoheptulose 1,7-bisphosphate  (cytosol)

78. UDP-N-acetylglucosamine diphosphorylase (rxn09486), EC 2.7.7.23
   UTP + N-Acetyl-D-glucosamine1-phosphate ⇌ PPi + UDP-N-acetyl-D-galactosamine  (cytosol)

79. UDP-N-acetyl-D-galactosamine:D-glucuronyl-N-acetyl-1,3-beta-D- (rxn06741), EC 2.4.1.175
   UDP-N-acetyl-D-galactosamine + D-Glucuronyl-N-acetyl-1,3-beta-D-galactosaminylproteoglycan ⇌ UDP + N-Acetyl-beta-D-galactosaminyl-1,4-beta-D-glucuronyl-N-acetyl-1,3- beta-D-galactosaminylproteoglycan  (cytosol)

80. UDP-N-acetyl-D-galactosamine pyrophosphohydrolase (periplasm) (rxn09340), EC 3.6.1.45
   H2O + UDP-N-acetyl-D-galactosamine → UMP + N-Acetyl-D-galactosamine 1-phosphate  (cytosol)

81. UDPMurAc(oyl-L-Ala-D-gamma-Glu-L-Lys-D-Ala-D-Ala):undecaprenyl- (rxn03902), EC 2.7.8.13
   Undecaprenylphosphate + UDP-N-acetylmuramoyl-L-alanyl-D-glutamyl-L-lysyl-D-alanyl-D-alanine ⇌ UMP + N-acetylmuramoyl-L-alanyl-D-glutamyl-L-lysyl-D-alanyl-D-alanine-diphosphoundecaprenol  (cytosol)

82. UDP-N-acetylglucosamine-N-acetylmuramyl-(pentapeptide)pyrophosphoryl-undecaprenol N-acetylglucosamine transferase (rxn03405), EC 2.4.1.227
   UDP-N-acetylglucosamine + N-acetylmuramoyl-L-alanyl-D-glutamyl-L-lysyl-D-alanyl-D-alanine-diphosphoundecaprenol ⇌ UDP + Undecaprenyl-diphospho-N-acetylmuramoyl-(N-acetylglucosamine)-L-alanyl-D-glutamyl-L-lysyl-D-alanyl-D-alanine  (cytosol)

83. Undecaprenyl-diphospho-N-acetylmuramoyl-(N-acetylglucosamine)- (rxn03406), EC 6.3.1.2
   ATP + NH3 + Undecaprenyl-diphospho-N-acetylmuramoyl-(N-acetylglucosamine)-L-alanyl-D-glutamyl-L-lysyl-D-alanyl-D-alanine → ADP + Phosphate + H+ + Undecaprenyl-diphospho-N-acetylmuramoyl-(N-acetylglucosamine)-L-alanyl-D-glutaminyl-L-lysyl-D-alanyl-D-alanine  (cytosol)

84. N-acetyl-D-galactosamine 1-phosphatase (periplasm) (rxn08035), EC 3.1.3.10
   H2O + N-Acetyl-D-galactosamine 1-phosphate → Phosphate + H+ + N-Acetyl-D-chondrosamine  (cytosol)

85. (S)-2-Aceto-2-hydroxybutanoate pyruvate-lyase (carboxylating) (rxn03194), EC 2.2.1.6
   2-Oxobutyrate + 2-Hydroxyethyl-ThPP → TPP + 2-Aceto-2-hydroxybutanoate  (cytosol)

86. D-xylulose-5-phosphate:thiamin diphosphate (rxn04676), EC 2.2.1.1, 2.2.1.3
   TPP + D-Xylulose5-phosphate ⇌ Glyceraldehyde3-phosphate + 2-(1,2-Dihydroxyethyl)-TPP  (cytosol)

87. D-Sedoheptulose-7-phosphate:thiamin diphosphate (rxn04678), EC 2.2.1.1
   TPP + Sedoheptulose7-phosphate ⇌ ribose-5-phosphate + 2-(1,2-Dihydroxyethyl)-TPP  (cytosol)

88. thiamin diphosphatase, extracellular (rxn09632), EC 3.1.3.2
   2 H2O + TPP → 2 Phosphate + 2 H+ + Thiamin  (cytosol)

89. CTP:D-fructose-6-phosphate 1-phosphotransferase (rxn00554), EC 2.7.1.11
   CTP + D-fructose-6-phosphate → CDP + D-fructose-1,6-bisphosphate  (cytosol)

90. CTP:Sedoheptulose 7-phosphate 1-phosphotransferase (rxn01346), EC 2.7.1.11
   CTP + Sedoheptulose7-phosphate → CDP + Sedoheptulose 1,7-bisphosphate  (cytosol)

91. CTP:N-acylneuraminate cytidylyltransferase (rxn01892), EC 2.7.7.43
   CTP + N-Acylneuraminate → PPi + CMP-N-acylneuraminate  (cytosol)

92. CDP-diacylglycerol synthetase (n-C12:0) (rxn08306), EC 2.7.7.41
   CTP + 1,2-didodecanoyl-sn-glycerol 3-phosphate ⇌ PPi + CDP-1,2-didodecanoylglycerol  (cytosol)

93. Phosphatidylglycerol synthase (n-C12:0) (rxn09108), EC 2.7.8.5
   Glycerol-3-phosphate + CDP-1,2-didodecanoylglycerol ⇌ CMP + Phosphatidylglycerophosphate didodecanoyl  (cytosol)

94. phosphatidylglycerol phosphate phosphatase (n-C14:0) (rxn09101), EC 3.1.3.27
   H2O + Phosphatidylglycerophosphate didodecanoyl → Phosphate + H+ + Phosphatidylglycerol didodecanoyl  (cytosol)

95. CDP-diacylglycerol synthetase (n-C14:0) (rxn08307), EC 2.7.7.41
   CTP + 1,2-ditetradecanoyl-sn-glycerol 3-phosphate ⇌ PPi + CDP-1,2-ditetradecanoylglycerol  (cytosol)

96. Phosphatidylglycerol synthase (n-C14:0) (rxn09109), EC 2.7.8.5
   Glycerol-3-phosphate + CDP-1,2-ditetradecanoylglycerol ⇌ CMP + Phosphatidylglycerophosphate ditetradecanoyl  (cytosol)

97. phosphatidylglycerol phosphate phosphatase (n-C14:0) (rxn09102), EC 3.1.3.27
   H2O + Phosphatidylglycerophosphate ditetradecanoyl → Phosphate + H+ + Phosphatidylglycerol ditetradecanoyl  (cytosol)

98. CDP-diacylglycerol synthetase (n-C14:1) (rxn08308), EC 2.7.7.41
   CTP + 1,2-ditetradec-7-enoyl-sn-glycerol 3-phosphate ⇌ PPi + CDP-1,2-ditetradec-7-enoylglycerol  (cytosol)

99. Phosphatidylglycerol synthase (n-C14:1) (rxn09110), EC 2.7.8.5
   Glycerol-3-phosphate + CDP-1,2-ditetradec-7-enoylglycerol ⇌ CMP + Phosphatidylglycerophosphate ditetradec-7-enoyl  (cytosol)

100. phosphatidylglycerol phosphate phosphatase (n-C14:1) (rxn09103), EC 3.1.3.27
   H2O + Phosphatidylglycerophosphate ditetradec-7-enoyl → Phosphate + H+ + Phosphatidylglycerol ditetradec-7-enoyl  (cytosol)

101. CDP-diacylglycerol synthetase (n-C16:0) (rxn08309), EC 2.7.7.41
   CTP + 1,2-dihexadecanoyl-sn-glycerol 3-phosphate ⇌ PPi + CDP-1,2-dihexadecanoylglycerol  (cytosol)

102. Phosphatidylglycerol synthase (n-C16:0) (rxn09111), EC 2.7.8.5
   Glycerol-3-phosphate + CDP-1,2-dihexadecanoylglycerol → CMP + Phosphatidylglycerophosphate dihexadecanoyl  (cytosol)

103. phosphatidylglycerol phosphate phosphatase (n-C16:0) (rxn09104), EC 3.1.3.27
   H2O + Phosphatidylglycerophosphate dihexadecanoyl → Phosphate + H+ + Phosphatidylglycerol dihexadecanoyl  (cytosol)

104. CDP-diacylglycerol synthetase (n-C16:1) (rxn08310), EC 2.7.7.41
   CTP + 1,2-dihexadec-9-enoyl-sn-glycerol 3-phosphate ⇌ PPi + CDP-1,2-dihexadec-9-enoylglycerol  (cytosol)

105. Phosphatidylglycerol synthase (n-C16:1) (rxn09112), EC 2.7.8.5
   Glycerol-3-phosphate + CDP-1,2-dihexadec-9-enoylglycerol ⇌ CMP + Phosphatidylglycerophosphate dihexadec-9-enoyl  (cytosol)

106. phosphatidylglycerol phosphate phosphatase (n-C16:1) (rxn09105), EC 3.1.3.27
   H2O + Phosphatidylglycerophosphate dihexadec-9-enoyl → Phosphate + H+ + Phosphatidylglycerol dihexadec-9-enoyl  (cytosol)

107. CDP-diacylglycerol synthetase (n-C18:0) (rxn08311), EC 2.7.7.41
   CTP + 1,2-dioctadecanoyl-sn-glycerol 3-phosphate ⇌ PPi + CDP-1,2-dioctadecanoylglycerol  (cytosol)

108. Phosphatidylglycerol synthase (n-C18:0) (rxn09113), EC 2.7.8.5
   Glycerol-3-phosphate + CDP-1,2-dioctadecanoylglycerol ⇌ CMP + Phosphatidylglycerophosphate dioctadecanoyl  (cytosol)

109. phosphatidylglycerol phosphate phosphatase (n-C18:0) (rxn09106), EC 3.1.3.27
   H2O + Phosphatidylglycerophosphate dioctadecanoyl → Phosphate + H+ + Phosphatidylglycerol dioctadecanoyl  (cytosol)

110. CDP-diacylglycerol synthetase (n-C18:1) (rxn08312), EC 2.7.7.41
   CTP + 1,2-dioctadec-11-enoyl-sn-glycerol 3-phosphate ⇌ PPi + CDP-1,2-dioctadec-11-enoylglycerol  (cytosol)

111. Phosphatidylglycerol synthase (n-C18:1) (rxn09114), EC 2.7.8.5
   Glycerol-3-phosphate + CDP-1,2-dioctadec-11-enoylglycerol ⇌ CMP + Phosphatidylglycerophosphate dioctadec-11-enoyl  (cytosol)

112. phosphatidylglycerol phosphate phosphatase (n-C18:1) (rxn09107), EC 3.1.3.27
   H2O + Phosphatidylglycerophosphate dioctadec-11-enoyl → Phosphate + H+ + Phosphatidylglycerol dioctadec-11-enoyl  (cytosol)

113. ribonucleoside-triphosphate reductase (CTP) (flavodoxin) (rxn09237)
   CTP + flavodoxin (reduced) ⇌ H2O + dCTP + flavodoxin (oxidized)  (cytosol)

114. flavodoxin reductase (NADPH) (rxn08519), EC 1.18.1.2
   NADPH + H+ + flavodoxin (oxidized) ⇌ NADP + flavodoxin (reduced)  (cytosol)

115. ribonucleoside-triphosphate reductase (ATP) (flavodoxin) (rxn09235)
   ATP + flavodoxin (reduced) ⇌ H2O + dATP + flavodoxin (oxidized)  (cytosol)

116. rxn90003, EC 2.7.2.3
   H+ + dATP + 3-Phosphoglycerate ⇌ dADP + 1,3-Bisphospho-D-glycerate  (cytosol)

117. rxn90002, EC 2.7.2.3
   H+ + 3-Phosphoglycerate + dGTP ⇌ 1,3-Bisphospho-D-glycerate + dGDP  (cytosol)

118. mevalonate kinase (ctp) (rxn09616), EC 2.7.1.36
   CTP + Mevalonic acid → CDP + 5-phosphomevalonate  (cytosol)

119. isoheptadecanoyl-phosphatidate cytidylyltransferase (rxn10220), EC 2.7.7.41
   CTP + 1,2-diisoheptadecanoyl-sn-glycerol 3-phosphate ⇌ PPi + CDP-1,2-diisoheptadecanoylglycerol  (cytosol)

120. isoheptadecanoyl-CDPdiacylglycerol:sn-glycerol-3-phosphate 3-phosphatidyltransferase (rxn10259), EC 2.7.8.5
   Glycerol-3-phosphate + CDP-1,2-diisoheptadecanoylglycerol → CMP + Diisoheptadecanoylphosphatidylglycerophosphate  (cytosol)

121. isoheptadecanoyl-Phosphatidylglycerophosphate phosphohydrolase (rxn10265), EC 3.1.3.27
   H2O + Diisoheptadecanoylphosphatidylglycerophosphate → Phosphate + H+ + Diisoheptadecanoylphosphatidylglycerol  (cytosol)

122. anteisoheptadecanoyl-phosphatidate cytidylyltransferase (rxn10221), EC 2.7.7.41
   CTP + 1,2-dianteisoheptadecanoyl-sn-glycerol 3-phosphate ⇌ PPi + CDP-1,2-dianteisoheptadecanoylglycerol  (cytosol)

123. anteisoheptadecanoyl-CDPdiacylglycerol:sn-glycerol-3-phosphate 3-phosphatidyltransferase (rxn10260), EC 2.7.8.5
   Glycerol-3-phosphate + CDP-1,2-dianteisoheptadecanoylglycerol → CMP + Dianteisoheptadecanoylphosphatidylglycerophosphate  (cytosol)

124. anteisoheptadecanoyl-Phosphatidylglycerophosphate phosphohydrolase (rxn10266), EC 3.1.3.27
   H2O + Dianteisoheptadecanoylphosphatidylglycerophosphate → Phosphate + H+ + Dianteisoheptadecanoylphosphatidylglycerol  (cytosol)

125. isotetradecanoyl-phosphatidate cytidylyltransferase (rxn10222), EC 2.7.7.41
   CTP + 1,2-diisotetradecanoyl-sn-glycerol 3-phosphate ⇌ PPi + CDP-1,2-diisotetradecanoylglycerol  (cytosol)

126. isotetradecanoyl-CDPdiacylglycerol:sn-glycerol-3-phosphate 3-phosphatidyltransferase (rxn10261), EC 2.7.8.5
   Glycerol-3-phosphate + CDP-1,2-diisotetradecanoylglycerol → CMP + Diisotetradecanoylphosphatidylglycerophosphate  (cytosol)

127. isotetradecanoyl-Phosphatidylglycerophosphate phosphohydrolase (rxn10267), EC 3.1.3.27
   H2O + Diisotetradecanoylphosphatidylglycerophosphate → Phosphate + H+ + Diisotetradecanoylphosphatidylglycerol  (cytosol)

128. isopentadecanoyl-phosphatidate cytidylyltransferase (rxn10223), EC 2.7.7.41
   CTP + 1,2-diisopentadecanoyl-sn-glycerol 3-phosphate ⇌ PPi + CDP-1,2-diisopentadecanoylglycerol  (cytosol)

129. isopentadecanoyl-CDPdiacylglycerol:sn-glycerol-3-phosphate 3-phosphatidyltransferase (rxn10262), EC 2.7.8.5
   Glycerol-3-phosphate + CDP-1,2-diisopentadecanoylglycerol → CMP + Diisopentadecanoylphosphatidylglycerophosphate  (cytosol)

130. isopentadecanoyl-Phosphatidylglycerophosphate phosphohydrolase (rxn10268), EC 3.1.3.27
   H2O + Diisopentadecanoylphosphatidylglycerophosphate → Phosphate + H+ + Diisopentadecanoylphosphatidylglycerol  (cytosol)

131. anteisopentadecanoyl-phosphatidate cytidylyltransferase (rxn10224), EC 2.7.7.41
   CTP + 1,2-dianteisopentadecanoyl-sn-glycerol 3-phosphate ⇌ PPi + CDP-1,2-dianteisopentadecanoylglycerol  (cytosol)

132. anteisopentadecanoyl-CDPdiacylglycerol:sn-glycerol-3-phosphate 3-phosphatidyltransferase (rxn10263), EC 2.7.8.5
   Glycerol-3-phosphate + CDP-1,2-dianteisopentadecanoylglycerol → CMP + Dianteisopentadecanoylphosphatidylglycerophosphate  (cytosol)

133. anteisopentadecanoyl-Phosphatidylglycerophosphate phosphohydrolase (rxn10269), EC 3.1.3.27
   H2O + Dianteisopentadecanoylphosphatidylglycerophosphate → Phosphate + H+ + Dianteisopentadecanoylphosphatidylglycerol  (cytosol)

134. isohexadecanoyl-phosphatidate cytidylyltransferase (rxn10225), EC 2.7.7.41
   CTP + 1,2-diisohexadecanoyl-sn-glycerol 3-phosphate ⇌ PPi + CDP-1,2-diisohexadecanoylglycerol  (cytosol)

135. isohexadecanoyl-CDPdiacylglycerol:sn-glycerol-3-phosphate 3-phosphatidyltransferase (rxn10264), EC 2.7.8.5
   Glycerol-3-phosphate + CDP-1,2-diisohexadecanoylglycerol → CMP + Diisohexadecanoylphosphatidylglycerophosphate  (cytosol)

136. isohexadecanoyl-Phosphatidylglycerophosphate phosphohydrolase (rxn10270), EC 3.1.3.27
   H2O + Diisohexadecanoylphosphatidylglycerophosphate → Phosphate + H+ + Diisohexadecanoylphosphatidylglycerol  (cytosol)

137. peptide-methionine:thioredoxin-disulfide S-oxidoreductase (rxn07438), EC 1.8.4.12
   H2O + trdox + Peptide-L-methionine ⇌ trdrd + Peptide-L-methionine (R)-S-oxide  (cytosol)

138. 2'-Deoxyribonucleoside diphosphate:oxidized-thioredoxin (rxn06641), EC 1.17.4.1
   trdrd + Ribonucleoside diphosphate → H2O + 2'-Deoxyribonucleoside diphosphate + trdox  (cytosol)

139. 2'-Deoxyribonucleoside triphosphate:oxydized-thioredoxin (rxn06648), EC 1.17.4.2
   Ribonucleoside triphosphate + trdrd → H2O + 2'-Deoxyribonucleoside triphosphate + trdox  (cytosol)

140. Glycodeoxycholate amidohydrolase (rxn03094), EC 3.5.1.24
   H2O + Glycodeoxycholate ⇌ Glycine + Deoxycholate  (cytosol)

141. glycine-cleavage complex (lipoamide), mitochondrial (rxn09499), EC 1.4.4.2
   Glycine + H+ + Lipoamide ⇌ CO2 + S-aminomethyldihydrolipoamide  (cytosol)

142. Taurodeoxycholate amidohydrolase (rxn03095), EC 3.5.1.24
   H2O + Taurodeoxycholate ⇌ Taurine + Deoxycholate  (cytosol)

143. ATP:D-fructose 6-phosphotransferase (rxn00547), EC 2.7.1.1, 2.7.1.4
   ATP + D-Fructose → ADP + D-fructose-6-phosphate  (cytosol)

144. Pyrophosphate:D-fructose-6-phosphate 1-phosphotransferase (rxn00551), EC 2.7.1.90
   PPi + D-fructose-6-phosphate → Phosphate + H+ + D-fructose-1,6-bisphosphate  (cytosol)

145. D-Glucose-6-phosphate ketol-isomerase (rxn00558), EC 5.3.1.9
   D-glucose-6-phosphate ⇌ D-fructose-6-phosphate  (cytosol)

146. D-Mannose-6-phosphate ketol-isomerase (rxn00559), EC 5.3.1.8
   D-mannose-6-phosphate ⇌ D-fructose-6-phosphate  (cytosol)

147. trans-1,2-dihydrobenzene-1,2-diol:NADP+ oxidoreductase (rxn00585), EC 1.3.1.20
   NADP + trans-1,2-Dihydrobenzene-1,2-diol → NADPH + H+ + Catechol  (cytosol)

148. Glycerophosphodiester glycerophosphohydrolase (rxn00622), EC 3.1.4.46
   H2O + Glycerophosphodiester → Alcohol + Glycerol-3-phosphate  (cytosol)

149. thiol-containing-reductant:hydroperoxide oxidoreductase (rxn12013), EC 1.11.1.15
   H2O + Alcohol + R-S-S-R → 2 RSH + ROOH  (cytosol)

150. thiol-containing-reductant:hydroperoxide oxidoreductase (rxn07199), EC 1.11.1.15
   2 RSH + ROOH ⇌ H2O + ROH + R-S-S-R  (cytosol)

151. G3POA_BS (rxn05269), EC 2.3.1.15
   Glycerol-3-phosphate + 0.1 Palmitoyl-CoA + 0.03 strcoa + 0.03 Myristoyl-CoA + 0.07 fa11coa + 0.17 fa12coa + 0.01 fa1coa + 0.2 fa3coa + 0.34 fa4coa + 0.05 fa6coa ⇌ CoA + 0.01 1ag3p_BS  (cytosol)

152. glycerol-3-phosphate O-acyltransferase (rxn10410), EC 2.3.1.15
   Glycerol-3-phosphate + 0.1 Palmitoyl-CoA + 0.03 strcoa + 0.03 Myristoyl-CoA + 0.07 Iso-C17:0 CoA + 0.17 Anteiso-C17:0 CoA + 0.01 Iso-C14:0 CoA + 0.2 Iso-C15:0 CoA + 0.34 Anteiso-C15:0 CoA + 0.05 Iso-C16:0 CoA ⇌ CoA + 0.01 1ag3p_BS  (cytosol)

153. glycerol-3-phosphate acyltransferase (C12:0) (rxn08546), EC 2.3.1.15
   Glycerol-3-phosphate + Dodecanoyl-ACP → ACP + 1-dodecanoyl-sn-glycerol 3-phosphate  (cytosol)

154. tetradecanoyl-ACP:[acyl-carrier-protein] transferase (rxn05457), EC 2.3.1.1
   CoA + Myristoyl-ACP ⇌ Myristoyl-CoA + ACP  (cytosol)

155. myristoyl-glycerol-3-phosphate O-acyltransferase (rxn10203), EC 2.3.1.15
   Glycerol-3-phosphate + Myristoyl-CoA → CoA + 1-tetradecanoyl-sn-glycerol 3-phosphate  (cytosol)

156. 1-tetradecanoyl-sn-glycerol 3-phosphate O-acyltransferase (n-C14:0) (rxn08084), EC 2.3.1.51
   Myristoyl-ACP + 1-tetradecanoyl-sn-glycerol 3-phosphate → ACP + 1,2-ditetradecanoyl-sn-glycerol 3-phosphate  (cytosol)

157. acyl-[acyl-carrier-protein] synthetase (n-C14:0) (rxn08014), EC 6.2.1.20
   ATP + H+ + Myristic acid + ACP ⇌ PPi + AMP + Myristoyl-ACP  (cytosol)

158. glycerol-3-phosphate acyltransferase (C14:0) (rxn08547), EC 2.3.1.15
   Glycerol-3-phosphate + Myristoyl-ACP → ACP + 1-tetradecanoyl-sn-glycerol 3-phosphate  (cytosol)

159. acyl-[acyl-carrier-protein] synthetase  (n-C14:1) (rxn08015), EC 6.2.1.20
   ATP + H+ + ACP + tetradecenoate ⇌ PPi + AMP + Tetradecenoyl-ACP  (cytosol)

160. 1-tetradec-7-enoyl-sn-glycerol 3-phosphate O-acyltransferase (n-C14:1) (rxn08085), EC 2.3.1.51
   Tetradecenoyl-ACP + 1-tetradec-7-enoyl-sn-glycerol 3-phosphate ⇌ ACP + 1,2-ditetradec-7-enoyl-sn-glycerol 3-phosphate  (cytosol)

161. acyl-[acyl-carrier-protein] synthetase  (n-C16:0) (rxn08016), EC 6.2.1.20
   ATP + H+ + Palmitate + ACP ⇌ PPi + AMP + Palmitoyl-ACP  (cytosol)

162. 1-hexadecanoyl-sn-glycerol 3-phosphate O-acyltransferase (n-C16:0) (rxn08086), EC 2.3.1.51
   Palmitoyl-ACP + 1-hexadecanoyl-sn-glycerol 3-phosphate → ACP + 1,2-dihexadecanoyl-sn-glycerol 3-phosphate  (cytosol)

163. acyl-[acyl-carrier-protein] synthetase  (n-C16:1) (rxn08017), EC 6.2.1.20
   ATP + H+ + ACP + hexadecenoate ⇌ PPi + AMP + Hexadecenoyl-ACP  (cytosol)

164. 1-hexadec-7-enoyl-sn-glycerol 3-phosphate O-acyltransferase (n-C16:1) (rxn08087), EC 2.3.1.51
   Hexadecenoyl-ACP + 1-hexadec-9-enoyl-sn-glycerol 3-phosphate → ACP + 1,2-dihexadec-9-enoyl-sn-glycerol 3-phosphate  (cytosol)

165. acyl-[acyl-carrier-protein] synthetase  (n-C18:1) (rxn08018), EC 6.2.1.20
   ATP + H+ + ACP + octadecenoate → PPi + AMP + Octadecenoyl-ACP  (cytosol)

166. 1-octadec-7-enoyl-sn-glycerol 3-phosphate O-acyltransferase (n-C18:1) (rxn08089), EC 2.3.1.51
   Octadecenoyl-ACP + 1-octadec-11-enoyl-sn-glycerol 3-phosphate ⇌ ACP + 1,2-dioctadec-11-enoyl-sn-glycerol 3-phosphate  (cytosol)

167. acyl-[acyl-carrier-protein] synthetase  (n-C12:0) (rxn08020), EC 6.2.1.20
   ATP + H+ + ddca + ACP ⇌ PPi + AMP + Dodecanoyl-ACP  (cytosol)

168. 1-tetradecanoyl-sn-glycerol 3-phosphate O-acyltransferase (n-C12:0) (rxn08083), EC 2.3.1.51
   Dodecanoyl-ACP + 1-dodecanoyl-sn-glycerol 3-phosphate → ACP + 1,2-didodecanoyl-sn-glycerol 3-phosphate  (cytosol)

169. acyl-[acyl-carrier-protein] synthetase  (n-C8:0) (rxn08022), EC 6.2.1.20
   ATP + H+ + octanoate + ACP ⇌ PPi + AMP + Octanoyl-ACP  (cytosol)

170. glycerol-3-phosphate acyltransferase (C14:1) (rxn08548), EC 2.3.1.15
   Glycerol-3-phosphate + Tetradecenoyl-ACP ⇌ ACP + 1-tetradec-7-enoyl-sn-glycerol 3-phosphate  (cytosol)

171. glycerol-3-phosphate acyltransferase (C18:1) (rxn08552), EC 2.3.1.15
   Glycerol-3-phosphate + Octadecenoyl-ACP ⇌ ACP + 1-octadec-11-enoyl-sn-glycerol 3-phosphate  (cytosol)

172. Lysophospholipase L1 (2-acylglycerophosphotidate, n-C18:1) (periplasm) (rxn08802), EC 3.1.1.5
   H2O + 1-octadec-11-enoyl-sn-glycerol 3-phosphate → H+ + Glycerol-3-phosphate + octadecenoate  (cytosol)

173. glycerol-3-phosphate acyltransferase (C16:0) (rxn08549), EC 2.3.1.15
   Glycerol-3-phosphate + Palmitoyl-ACP → ACP + 1-hexadecanoyl-sn-glycerol 3-phosphate  (cytosol)

174. Lysophospholipase L1 (2-acylglycerophosphotidate, n-C16:0) (periplasm) (rxn08799), EC 3.1.1.5
   H2O + 1-hexadecanoyl-sn-glycerol 3-phosphate → H+ + Glycerol-3-phosphate + Palmitate  (cytosol)

175. glycerol-3-phosphate acyltransferase (C16:1) (rxn08550), EC 2.3.1.15
   Glycerol-3-phosphate + Hexadecenoyl-ACP → ACP + 1-hexadec-9-enoyl-sn-glycerol 3-phosphate  (cytosol)

176. Lysophospholipase L1 (2-acylglycerophosphotidate, n-C16:1) (periplasm) (rxn08800), EC 3.1.1.5
   H2O + 1-hexadec-9-enoyl-sn-glycerol 3-phosphate → H+ + Glycerol-3-phosphate + hexadecenoate  (cytosol)

177. glycerol-3-phosphate acyltransferase (C18:0) (rxn08551), EC 2.3.1.15
   Glycerol-3-phosphate + Octadecanoyl-ACP → ACP + 1-octadecanoyl-sn-glycerol 3-phosphate  (cytosol)

178. 1-octadecanoyl-sn-glycerol 3-phosphate O-acyltransferase (n-C18:0) (rxn08088), EC 2.3.1.51
   Octadecanoyl-ACP + 1-octadecanoyl-sn-glycerol 3-phosphate → ACP + 1,2-dioctadecanoyl-sn-glycerol 3-phosphate  (cytosol)

179. Phosphatidate phosphatase (n-C18:0) (rxn09067), EC 3.1.3.4
   H2O + 1,2-dioctadecanoyl-sn-glycerol 3-phosphate → Phosphate + H+ + 1,2-Diacyl-sn-glycerol dioctadecanoyl  (cytosol)